A KEGG organism pathway
Organism: Xylocopilactobacillus apicola (Prokaryotes > Bacteria > Bacilli > Xylocopilactobacillus)
Projected from a reference pathway through KEGG orthologs, so not all of it need apply to this organism.

Reactions:
* Chloroacetic acid => Glycolate. Chloroacetic acid + H2O <=> Glycolate + Hydrochloric acid (R05287, EC 3.8.1.2). Catalysed by 2-haloacid dehalogenase: XA3_13540.
* trans-3-Chloro-2-propene-1-ol => trans-3-Chloroallyl aldehyde. trans-3-Chloro-2-propene-1-ol + NAD+ <=> trans-3-Chloroallyl aldehyde + NADH + H+ (R05233, EC 1.1.1.1). Catalysed by acetaldehyde dehydrogenase / alcohol dehydrogenase: XA3_11210.
* cis-3-Chloro-2-propene-1-ol => cis-3-Chloroallyl aldehyde. cis-3-Chloro-2-propene-1-ol + NAD+ <=> cis-3-Chloroallyl aldehyde + NADH + H+ (R05234, EC 1.1.1.1). Catalysed by acetaldehyde dehydrogenase / alcohol dehydrogenase: XA3_11210.

This pathway is Chloroalkane and chloroalkene degradation - Xylocopilactobacillus apicola.
KEGG pathway xap00625
Class: Metabolism > Xenobiotics biodegradation and metabolism
